GDP-alpha-D-mannose biosynthesis in Parashewanella spongiae

Class: Nucleotide-sugar biosynthesis. Proteins placed by automatic annotation (unreviewed entries).

Sub-pathway: GDP-alpha-D-mannose from alpha-D-mannose 1-phosphate (GTP route)
Step 1 of 1: mannose-1-phosphate guanylyltransferase (EC 2.7.7.13). Genes: D5R81_13750 (A0A3A6THJ3), D5R81_06995 (A0A3A6U210)
  alpha-D-mannose 1-phosphate + GTP + H(+) = GDP-alpha-D-mannose + diphosphate [RHEA:15229]
